# Taurine and hypotaurine metabolism - Thermostichus vulcanus
KEGG pathway tvn00430
Organism: Thermostichus vulcanus (Prokaryotes > Bacteria > Cyanobacteriota > Thermostichus)
Projected from a reference pathway through KEGG orthologs, so not all of it need apply to this organism.
Class: Metabolism > Metabolism of other amino acids

Reactions
Acetyl phosphate <=> Acetate. ATP + Acetate <=> ADP + Acetyl phosphate (R00315, EC 2.7.2.1). Catalysed by acetate kinase: NIES2134_124800.
L-Alanine <=> Pyruvate. L-Alanine + NAD+ + H2O <=> Pyruvate + Ammonia + NADH + H+ (R00396, EC 1.4.1.1). Catalysed by alanine dehydrogenase: NIES2134_120310.
